# Other glycan degradation - Coniophora puteana
KEGG pathway cput00511
Organism: Coniophora puteana (Eukaryotes > Fungi > Basidiomycetes > Agaricomycetes)
Projected from a reference pathway through KEGG orthologs, so not all of it need apply to this organism.
Class: Metabolism > Glycan biosynthesis and metabolism

Genes:
* CONPUDRAFT_167936: glycoside hydrolase family 20 protein [K12373; EC 3.2.1.52]
* CONPUDRAFT_56458: glycoside hydrolase family 20 protein [K12373; EC 3.2.1.52]
* CONPUDRAFT_124607: glycoside hydrolase family 20 protein [K12373; EC 3.2.1.52]
* CONPUDRAFT_154030: glycoside hydrolase family 20 protein [K12373; EC 3.2.1.52]
* CONPUDRAFT_110645: glycoside hydrolase family 38 protein [K01191; EC 3.2.1.24]
* CONPUDRAFT_136465: glycoside hydrolase family 2 protein [K01192; EC 3.2.1.25]
* CONPUDRAFT_164427: glycoside hydrolase family 2 protein [K01192; EC 3.2.1.25]
* CONPUDRAFT_55736: glycoside hydrolase family 2 protein [K01192; EC 3.2.1.25]
* CONPUDRAFT_136615: glycoside hydrolase family 2 protein [K01192; EC 3.2.1.25]
* CONPUDRAFT_168513: glycoside hydrolase family 2 protein [K01192; EC 3.2.1.25]
* CONPUDRAFT_122228: glycoside hydrolase family 85 protein [K01227; EC 3.2.1.96]
* CONPUDRAFT_93020: glycoside hydrolase family 29 protein [K01206; EC 3.2.1.51]
* CONPUDRAFT_111449: glycoside hydrolase family 29 protein [K01206; EC 3.2.1.51]
* CONPUDRAFT_144417: glycoside hydrolase family 29 protein [K01206; EC 3.2.1.51]
* CONPUDRAFT_124975: glycoside hydrolase family 29 protein [K01206; EC 3.2.1.51]
* CONPUDRAFT_93253: glycoside hydrolase family 95 protein [K15923; EC 3.2.1.51]
